Exchange and demand reactions in Modestobacter caceresii KNN 45 2b
Subsystem of EMBL GEMs Modestobacter caceresii KNN 45 2b, a genome-scale metabolic model of Modestobacter caceresii KNN 45 2b. It holds 144 reactions.

Boundary reactions, extracellular space, both ways: D-Glucose; H2O; 2',3'-Cyclic AMP; 2',3'-Cyclic CMP; 2',3'-Cyclic GMP; 2',3'-Cyclic UMP; H+; 2-Phosphoglycolate; L-Leucine; 3'-AMP; 3'-cmp; 3'-GMP; 3 Hydroxyphenylacetic acid; L-alanine-D-glutamate-meso-2,6-diaminoheptanedioate; 3'-UMP; 4-Hydroxybenzaldehyde; L-Alanine; Chloride; L-Arabinose; L Arabinitol; Acetoacetate; Acetaldehyde; Choline; Phosphate; Acetyl-cystine-bimane; Adenosine; Ammonium; D-Alanyl-D-alanine; D-Alanine; L-Glutamine; L-Serine; L-Threonine; L-Arginine; Cys-Gly; Maltose; N-Acetyl-D-glucosamine(anhydrous)N-Acetylmuramic acid; D Arabinose; Fe3+; L-Lysine; Ornithine; L-Aspartate; Arsenite; Arsenate; Potassium; L-Proline; Cellobiose; Methanol; Alpha Methyl D glucoside; Beta Methylglucoside; Bimane; Butyrate (n-C4:0); Benzyl alcohol; Benzoate; Calcium; Citrate; Magnesium; Mn2+; Co2+; Zinc; Succinate; Formate; CO2; Cytosine; Cu2+; Cyanate; O2; L-Glutamate; Decanoate (n-C10:0); 2-Dehydro-3-deoxy-D-gluconate; D-Lactate; Dimethyl sulfide; Dimethyl sulfoxide; Deoxyribose; Ethanolamine; Fe2+; D-Fructose; D-Galactose; Reduced glutathione; D-Gluconate; D-Glucarate; Beta-1,3/1,4-glucan (Barley, n=6, Glc beta1->3,4 Glc); Beta-1,3/1,4-glucan (Barley, n=4, Glc beta1->3,4 Glc); D-Glyceraldehyde; Glycine betaine; Glycolate; Glycerol; Guanine; Hydrogen sulfide; Protoheme; L-Histidine; 4-Hydroxyphenylacetate; Hypoxanthine; L-Isoleucine; Myo-Inositol; Alpha L Arabinan; Lactose; L-Lactate; Laminaribiose; Maltoheptaose; Two linked disacharide pentapeptide murein units (uncrosslinked, middle of chain); Two disacharide linked murein units, pentapeptide crosslinked tetrapeptide (A2pm->D-ala) (middle of chain); Two disacharide linked murein units, pentapeptide corsslinked tripeptide (A2pm->A2pm) (middle of chain); Three linked disacharide pentapeptide murein units (uncrosslinked, middle of chain); Three disacharide linked murein units (pentapeptide crosslinked tetrapeptide (A2pm->D-ala) tetrapeptide corsslinked tetrapeptide (A2pm->D-ala)) (middle of chain); Melibiose; L-Methionine; Molybdate; Undecaprenyl-diphospho-N-acetylmuramoyl-(N-acetylglucosamine)-L-ala-D-glu-meso-2,6-diaminopimeloyl-D-ala-D-ala; Undecaprenyl diphosphate; Methanesulfonate; Nitrite; UMP; Nitrate; Nitric oxide; Undecaprenyl diphosphate galactose-rhamnose-mannose-abequose-acetyl; Octanoate (n-C8:0); Phenylacetic acid; Phthiocerol dimycocerosate A (Mtb); (R)-Pantothenate; L-Prolinylglycine; Pyridoxine; Sulfate; L-Valine; Spermidine; Urea; D-Ribose; L-Rhamnose; Salmochelin-S4-Fe-III; Salmochelin-S4; D-Sorbitol; Sulfur; Thiamin; Trehalose; Uracil; Vanillin; Xylan (12 backbone units, 3 glcur side chain); Xylan (4 backbone units, 1 glcur side chain); Xylan (8 backbone units, 2 glcur side chain); Xylotriose; D-Xylose; Xylobiose.

Boundary reactions, cytosol, leaves the system: 4-Hydroxy-benzyl alcohol; Bis-molybdopterin guanine dinucleotide; Siroheme.